miR-151 (seed CGAGGAG)
Canis lupus familiaris, TargetScanHuman 8.0

Members: cfa-miR-151 UCGAGGAGCUCACAGUCUAGU

Method: default predictions from seed matches in 3' UTRs; a lower score predicts stronger repression; sites lie in this species' sequence aligned to the human 3' UTR, and genes are matched by the human symbol

Cumulative weighted context++ score -0.4 or lower (7):
- APH1A (aph-1 homolog A, gamma-secretase subunit)
- CEP72 (centrosomal protein 72)
- N4BP1 (NEDD4 binding protein 1)
- RALGAPA1 (Ral GTPase activating protein catalytic subunit alpha 1)
- SLC24A2 (solute carrier family 24 member 2)
- STIM2 (stromal interaction molecule 2)
- VIRMA (vir like m6A methyltransferase associated)

Score from -0.4 to -0.2 (6):
BDNF, IL1RAPL1, CASZ1, FBXO28, SOX12, MTX3

Score weaker than -0.2, or not scored (2):
LRRC14, TSPAN31
